L-homocysteine biosynthesis in Natronogracilivirga saccharolytica

Class: Amino-acid biosynthesis. Proteins placed by automatic annotation (unreviewed entries).

Sub-pathway: L-homocysteine from S-adenosyl-L-homocysteine
Step 1 of 1: adenosylhomocysteinase (EC 3.13.2.1). Genes: ahcY (NATSA_09340, A0A8J7RJF7), ahcY (NATSA_08120, A0A8J7RTE5)
  S-adenosyl-L-homocysteine + H2O = L-homocysteine + adenosine [RHEA:21708]
